Organism: Solanum lycopersicum
Source: MapMan bin assignment (MapMan store resource 539)

Genes assigned to this bin (1):
- Solyc04g082670

MapMan bin: Protein modification > glycosylation > N-linked glycosylation > oligosaccharyl transferase (OST) complex > component OST1
Identifier: 18.1.1.5.1
Parent bin: Protein modification > glycosylation > N-linked glycosylation > oligosaccharyl transferase (OST) complex
